Organism: Anoxybacteroides voinovskiense. Proteins placed by automatic annotation (unreviewed entries).

Sub-pathway: alpha-ribazole from 5,6-dimethylbenzimidazole
Step 1 of 2: nicotinate-nucleotide--dimethylbenzimidazole phosphoribosyltransferase (EC 2.4.2.21). Genes: cobT (GGR02_000078, A0A840DLG6)
  5,6-dimethylbenzimidazole + nicotinate beta-D-ribonucleotide = alpha-ribazole 5'-phosphate + nicotinate + H(+) [RHEA:11196]

Pathway: alpha-ribazole biosynthesis (nucleoside biosynthesis) in Anoxybacteroides voinovskiense.
